(-)-dehydrodiconiferyl alcohol degradation in Hypericibacter adhaerens
Subsystem of Hypericibacter-adhaerens (paromita98/RECONSTRUCTION-OF-GENOME-SCALE-METABOLIC-MODEL), a genome-scale metabolic model of Hypericibacter adhaerens. It holds 5 reactions and 33 genes.

- H2O + NAD + Benzaldehyde <-> 2 H+ + NADH + Benzoate in the cytosol. Benzaldehyde:NAD+ oxidoreductase (EC 1.2.1.29), encoded by NZ_CP042582_1_1089414_1090832 or NZ_CP042582_1_1991509_1992978 or NZ_CP042582_1_2425892_2427355 or NZ_CP042582_1_2951513_2950020 or NZ_CP042582_1_2965782_2967065 or NZ_CP042582_1_3060313_3058838 or NZ_CP042582_1_3361461_3360064 or NZ_CP042582_1_4032008_4030560 or NZ_CP042582_1_4076537_4075089 or NZ_CP042582_1_4664084_4662636 or NZ_CP042582_1_5062143_5063585 or NZ_CP042582_1_5118414_5119880 or NZ_CP042582_1_5321976_5320555 or NZ_CP042582_1_5355824_5357293 or NZ_CP042582_1_714596_713151 or NZ_CP042582_1_716219_714801 or NZ_CP042582_1_722173_720722.
- H2O + NAD + Gentisate aldehyde <-> 2 H+ + NADH + Gentisate in the cytosol. Gentisate aldehyde:NAD+ oxidoreductase (EC 1.2.1.29), encoded by NZ_CP042582_1_1089414_1090832 or NZ_CP042582_1_2425892_2427355 or NZ_CP042582_1_2951513_2950020 or NZ_CP042582_1_2965602_2967047 or NZ_CP042582_1_3060313_3058838 or NZ_CP042582_1_3361461_3360064 or NZ_CP042582_1_4032008_4030599 or NZ_CP042582_1_4076537_4075089 or NZ_CP042582_1_4664084_4662636 or NZ_CP042582_1_5062143_5063585 or NZ_CP042582_1_5118402_5119871 or NZ_CP042582_1_5321976_5320555 or NZ_CP042582_1_5355824_5357293 or NZ_CP042582_1_714596_713151 or NZ_CP042582_1_716219_714801 or NZ_CP042582_1_722218_720725 or NZ_CP042582_1_957143_958567.
- H2O + NAD + 4-Hydroxyphenylacetaldehyde <-> 2 H+ + NADH + 4-Hydroxyphenylacetate in the cytosol. 4-Hydroxyphenylacetaldehyde:NAD+ oxidoreductase (EC 1.2.1.29), encoded by NZ_CP042582_1_1089414_1090832 or NZ_CP042582_1_1991479_1992948 or NZ_CP042582_1_2425892_2427355 or NZ_CP042582_1_2951513_2950020 or NZ_CP042582_1_2965602_2967047 or NZ_CP042582_1_3060313_3058838 or NZ_CP042582_1_3361473_3360076 or NZ_CP042582_1_4032050_4030602 or NZ_CP042582_1_4076570_4075095 or NZ_CP042582_1_4664084_4662636 or NZ_CP042582_1_5062143_5063585 or NZ_CP042582_1_5118414_5119880 or NZ_CP042582_1_5321976_5320555 or NZ_CP042582_1_5355824_5357293 or NZ_CP042582_1_714581_713151 or NZ_CP042582_1_716219_714801 or NZ_CP042582_1_722200_720722 or NZ_CP042582_1_957143_958567.
- H2O + NAD + Protocatechuatealdehyde <-> 2 H+ + NADH + Homoprotocatechuate in the cytosol. 3,4-Dihydroxyphenylacetaldehyde:NAD+ oxidoreductase (EC 1.2.1.29), encoded by NZ_CP042582_1_1089414_1090832 or NZ_CP042582_1_1453657_1452206 or NZ_CP042582_1_1991479_1992948 or NZ_CP042582_1_2425892_2427355 or NZ_CP042582_1_2951513_2950020 or NZ_CP042582_1_2965602_2967047 or NZ_CP042582_1_3060313_3058838 or NZ_CP042582_1_3361473_3360076 or NZ_CP042582_1_4032008_4030599 or NZ_CP042582_1_4076537_4075089 or NZ_CP042582_1_4664084_4662636 or NZ_CP042582_1_5062101_5063570 or NZ_CP042582_1_5118414_5119880 or NZ_CP042582_1_5355824_5357293 or NZ_CP042582_1_714560_713142 or NZ_CP042582_1_716219_714801 or NZ_CP042582_1_722167_720719 or NZ_CP042582_1_957101_958552.
- H2O + NAD + Cuminaldehyde <-> 2 H+ + NADH + p-Cumate in the cytosol. p-cumic aldehyde:NAD+ oxidoreductase (EC 1.2.1.29), encoded by NZ_CP042582_1_1089414_1090832 or NZ_CP042582_1_2425892_2427355 or NZ_CP042582_1_2951513_2950020 or NZ_CP042582_1_2965602_2967047 or NZ_CP042582_1_3060313_3058838 or NZ_CP042582_1_3361461_3360064 or NZ_CP042582_1_4032008_4030599 or NZ_CP042582_1_4076537_4075089 or NZ_CP042582_1_4664084_4662636 or NZ_CP042582_1_5062143_5063585 or NZ_CP042582_1_5118402_5119871 or NZ_CP042582_1_5321976_5320555 or NZ_CP042582_1_5355824_5357293 or NZ_CP042582_1_714596_713151 or NZ_CP042582_1_716219_714801 or NZ_CP042582_1_722218_720725 or NZ_CP042582_1_957143_958567.